Organism: Iodidimonas gelatinilytica. Proteins placed by automatic annotation (unreviewed entries).

Sub-pathway: IMP from 5-formamido-1-(5-phospho-D-ribosyl)imidazole-4-carboxamide
Step 1 of 1: IMP cyclohydrolase (EC 3.5.4.10); phosphoribosylaminoimidazolecarboxamide formyltransferase (EC 2.1.2.3). Genes: purH (JCM17845_21350, A0A5A7MZR7)
  IMP + H2O = 5-formamido-1-(5-phospho-D-ribosyl)imidazole-4-carboxamide [RHEA:18445]
  (6R)-10-formyltetrahydrofolate + 5-amino-1-(5-phospho-beta-D-ribosyl)imidazole-4-carboxamide = 5-formamido-1-(5-phospho-D-ribosyl)imidazole-4-carboxamide + (6S)-5,6,7,8-tetrahydrofolate [RHEA:22192]

Sub-pathway: N(2)-formyl-N(1)-(5-phospho-D-ribosyl)glycinamide from N(1)-(5-phospho-D-ribosyl)glycinamide (10-formyl THF route)
Step 1 of 1: phosphoribosylglycinamide formyltransferase 1 (EC 2.1.2.2). Genes: purN (JCM17845_21050, A0A5A7MLD2)
  N(1)-(5-phospho-beta-D-ribosyl)glycinamide + (6R)-10-formyltetrahydrofolate = N(2)-formyl-N(1)-(5-phospho-beta-D-ribosyl)glycinamide + (6S)-5,6,7,8-tetrahydrofolate + H(+) [RHEA:15053]

Sub-pathway: 5-amino-1-(5-phospho-D-ribosyl)imidazole from N(2)-formyl-N(1)-(5-phospho-D-ribosyl)glycinamide
Step 1 of 2: phosphoribosylformylglycinamidine synthase (EC 6.3.5.3). Genes: purS (JCM17845_12650, A0A5A7MXG7), purL (JCM17845_12630, A0A5A7MZX4)
  N(2)-formyl-N(1)-(5-phospho-beta-D-ribosyl)glycinamide + L-glutamine + ATP + H2O = 2-formamido-N(1)-(5-O-phospho-beta-D-ribosyl)acetamidine + L-glutamate + ADP + phosphate + H(+) [RHEA:17129]
Step 1 of 2: phosphoribosylformylglycinamidine synthase (EC 6.3.5.3); glutaminase (EC 3.5.1.2). Genes: purQ (JCM17845_12640, A0A5A7MX33)
  N(2)-formyl-N(1)-(5-phospho-beta-D-ribosyl)glycinamide + L-glutamine + ATP + H2O = 2-formamido-N(1)-(5-O-phospho-beta-D-ribosyl)acetamidine + L-glutamate + ADP + phosphate + H(+) [RHEA:17129]
  L-glutamine + H2O = L-glutamate + NH4(+) [RHEA:15889]
Step 2 of 2: phosphoribosylformylglycinamidine cyclo-ligase (EC 6.3.3.1). Genes: JCM17845_21060 (A0A5A7ML76)
  2-formamido-N(1)-(5-O-phospho-beta-D-ribosyl)acetamidine + ATP = 5-amino-1-(5-phospho-beta-D-ribosyl)imidazole + ADP + phosphate + H(+) [RHEA:23032]

Sub-pathway: 5-amino-1-(5-phospho-D-ribosyl)imidazole-4-carboxylate from 5-amino-1-(5-phospho-D-ribosyl)imidazole (N5-CAIR route)
Step 1 of 2: 5-(carboxyamino)imidazole ribonucleotide synthase (EC 6.3.4.18). Genes: purK (JCM17845_24480, A0A5A7N2C4)
  5-amino-1-(5-phospho-beta-D-ribosyl)imidazole + hydrogencarbonate + ATP = 5-carboxyamino-1-(5-phospho-D-ribosyl)imidazole + ADP + phosphate + 2 H(+) [RHEA:19317]
Step 2 of 2: 5-(carboxyamino)imidazole ribonucleotide mutase (EC 5.4.99.18). Genes: purE (JCM17845_24490, A0A5A7N441)
  5-carboxyamino-1-(5-phospho-D-ribosyl)imidazole + H(+) = 5-amino-1-(5-phospho-D-ribosyl)imidazole-4-carboxylate [RHEA:13193]

Sub-pathway: 5-amino-1-(5-phospho-D-ribosyl)imidazole-4-carboxamide from 5-amino-1-(5-phospho-D-ribosyl)imidazole-4-carboxylate
Step 1 of 2: phosphoribosylaminoimidazolesuccinocarboxamide synthase (EC 6.3.2.6). Genes: purC (JCM17845_12660, A0A5A7MX44)
  5-amino-1-(5-phospho-D-ribosyl)imidazole-4-carboxylate + L-aspartate + ATP = (2S)-2-[5-amino-1-(5-phospho-beta-D-ribosyl)imidazole-4-carboxamido]succinate + ADP + phosphate + 2 H(+) [RHEA:22628]
Step 2 of 2: adenylosuccinate lyase (EC 4.3.2.2). Genes: JCM17845_12960 (A0A5A7MX73)
  (2S)-2-[5-amino-1-(5-phospho-beta-D-ribosyl)imidazole-4-carboxamido]succinate = 5-amino-1-(5-phospho-beta-D-ribosyl)imidazole-4-carboxamide + fumarate [RHEA:23920]
  N(6)-(1,2-dicarboxyethyl)-AMP = fumarate + AMP [RHEA:16853]

Sub-pathway: formate from 10-formyl-5,6,7,8-tetrahydrofolate
Step 1 of 1: formyltetrahydrofolate deformylase (EC 3.5.1.10). Genes: purU (JCM17845_12080, A0A5A7MYQ5)
  (6R)-10-formyltetrahydrofolate + H2O = (6S)-5,6,7,8-tetrahydrofolate + formate + H(+) [RHEA:19833]

Not placed at a step:
Other members. Genes: JCM17845_00620 (A0A5A7MWJ3), JCM17845_17760 (A0A5A7MYV3)

Pathway: IMP biosynthesis via de novo pathway (purine metabolism) in Iodidimonas gelatinilytica.
